EMBL GEMs Streptococcus ratti FA 1 DSM 20564: Carbohydrates and related molecules
Organism: Streptococcus ratti FA 1 DSM 20564
11 reactions and 6 genes.
The model file names no subsystems; reactions are grouped by the subsystem or pathway that their identifiers have in BiGG, VMH, KEGG or MetaCyc, so a group may be only a fragment of its pathway.

reaction | equation | compartment | EC | gene rule | PMID
ARABRr: Arabinose reductase | L-Arabinose + H+ + NADPH ⇌ NADP+ + L Arabinitol | cytosol | 1.1.1.2, 1.1.1.21 | WP_003089483.1 | -
BG_CELLB: Beta glucosidase  cellobiose | H2O + Cellobiose → 2 D-Glucose | extracellular space | 3.2.1.21, 3.2.1.74 | WP_003088321.1 | -
BG_MADG: Beta glucosidase  methyl alpha D glucoside | H2O + Alpha Methyl D glucoside → D-Glucose + Methanol | extracellular space | 3.2.1.21 | WP_003088321.1 | -
BG_MBDG: Beta glucosidase | H2O + Beta Methylglucoside → D-Glucose + Methanol | extracellular space | 3.2.1.21 | WP_003088321.1 | -
GLCRD_1: Glucarate dehydratase | D-Glucarate → H2O + 5 Dehydro 4 deoxy D glucarate | cytosol | 4.2.1.40 | WP_003089786.1 | -
GLCRAL_1: 5 dehydro 4 deoxyglucarate aldolase | 5 Dehydro 4 deoxy D glucarate → Pyruvate + 2 Hydroxy 3 oxopropanoate | cytosol | 4.1.2.20 | - | -
HOXPRx: 2 hydroxy 3 oxopropionate reductase  NAD | (R)-Glycerate + NAD+ ⇌ H+ + NADH + 2 Hydroxy 3 oxopropanoate | cytosol | 1.1.1, 1.1.1.60 | - | -
MCA: Methyl cis aconitase | 2-Methylcitrate ⇌ Methylisocitrate | cytosol | - | WP_003090188.1 | -
MLTG6: Maltodextrin glucosidase  dextrin | 2 H2O + Dextrin → 2 D-Glucose | cytosol | - | WP_003090861.1 | -
S6PG: Salicin 6 phosphate glucohydrolase | H2O + Salicin 6-phosphate → D-Glucose 6-phosphate + 2 Hydroxymethyl phenol | cytosol | 3.2.1.86 | WP_003090327.1 | -
SORD_D: D sorbitol dehydrogenase | FAD + D-Sorbitol ⇌ FADH2 + L Sorbose | cytosol | 1.1.99.21 | - | -